A KEGG organism pathway
Organism: Paracoccus homiensis (Prokaryotes > Bacteria > Alphaproteobacteria > Paracoccus)
Projected from a reference pathway through KEGG orthologs, so not all of it need apply to this organism.
Only part of this genome's gene assignments is listed here.

[Reactions]
  Succinate <=> Fumarate. Quinone + Succinate <=> Hydroquinone + Fumarate (R02164, EC 1.3.5.1). Catalysed by succinate dehydrogenase flavoprotein subunit: sdhA (ACLISE_07310); succinate dehydrogenase iron-sulfur subunit: ACLISE_07290.
  Pyruvate => (S)-2-Acetolactate. (S)-2-Acetolactate + CO2 <=> 2 Pyruvate (R00226, EC 2.2.1.6). Catalysed by acetolactate synthase I/II/III large subunit: ACLISE_02085; acetolactate synthase I/III small subunit: ilvN (ACLISE_02080).
  Crotonoyl-CoA <=> (S)-3-Hydroxybutanoyl-CoA. (S)-3-Hydroxybutanoyl-CoA <=> Crotonoyl-CoA + H2O (R03026, EC 4.2.1.150, 4.2.1.17). Catalysed by short-chain-enoyl-CoA hydratase: ACLISE_13680; 3-hydroxyacyl-CoA dehydrogenase / enoyl-CoA hydratase / 3-hydroxybutyryl-CoA epimerase: ACLISE_08970.
  (S)-3-Hydroxybutanoyl-CoA <=> Acetoacetyl-CoA. (S)-3-Hydroxybutanoyl-CoA + NAD+ <=> Acetoacetyl-CoA + NADH + H+ (R01975, EC 1.1.1.35). Catalysed by 3-hydroxyacyl-CoA dehydrogenase / enoyl-CoA hydratase / 3-hydroxybutyryl-CoA epimerase: ACLISE_08970.
  (S)-3-Hydroxybutanoyl-CoA <=> (R)-3-Hydroxybutanoyl-CoA (R03276, EC 5.1.2.3). Catalysed by 3-hydroxyacyl-CoA dehydrogenase / enoyl-CoA hydratase / 3-hydroxybutyryl-CoA epimerase: ACLISE_08970.
  Poly-beta-hydroxybutyrate <=> (R)-3-((R)-3-Hydroxybutanoyloxy)butanoate. Poly-beta-hydroxybutyrate + H2O <=> Poly[(R)-3-hydroxybutanoate]x + (R)-3-((R)-3-Hydroxybutanoyloxy)butanoate (R05118, EC 3.1.1.75). Catalysed by poly(3-hydroxybutyrate) depolymerase: phaZ (ACLISE_04060).

The pathway described above: Butanoate metabolism - Paracoccus homiensis
KEGG pathway phoi00650
Class: Metabolism > Carbohydrate metabolism
